Organism: Thermosediminibacter oceani DSM 16646. Proteins placed by automatic annotation (unreviewed entries).

Sub-pathway: N-formimidoyl-L-glutamate from L-histidine
Step 1 of 3: histidine ammonia-lyase (EC 4.3.1.3). Genes: hutH (Toce_1476, D9RY01)
  L-histidine = trans-urocanate + NH4(+) [RHEA:21232]
Step 2 of 3: urocanate hydratase (EC 4.2.1.49). Genes: hutU (Toce_1475, D9RY00)
  4-imidazolone-5-propanoate = trans-urocanate + H2O [RHEA:13101]
Step 3 of 3: imidazolonepropionase (EC 3.5.2.7). Genes: hutI (Toce_1473, D9RXZ8)
  4-imidazolone-5-propanoate + H2O = N-formimidoyl-L-glutamate [RHEA:23660]

Not placed at a step:
Other members. Genes: Toce_1474 (D9RXZ9)

Pathway: L-histidine degradation into L-glutamate (amino-acid degradation) in Thermosediminibacter oceani DSM 16646.
